Organism: Hyphomonas hirschiana VP5. Proteins placed by automatic annotation (unreviewed entries).

Member: apolipoprotein N-acyltransferase (EC 2.3.1.269). Genes: lnt (HHI_08993, A0A059FW71)
  N-terminal S-1,2-diacyl-sn-glyceryl-L-cysteinyl-[lipoprotein] + a glycerophospholipid = N-acyl-S-1,2-diacyl-sn-glyceryl-L-cysteinyl-[lipoprotein] + a 2-acyl-sn-glycero-3-phospholipid + H(+) [RHEA:48228]

Pathway: lipoprotein biosynthesis (N-acyl transfer) (protein modification) in Hyphomonas hirschiana VP5.
